16bestgem Dictyota dichotoma MALE: 1-butanol autotrophic biosynthesis (engineered)
Organism: Dictyota dichotoma
5 reactions and 35 genes.

- 2-phospho-D-glycerate <-> phosphoenolpyruvate + H2O in the cytosol. 2-Phospho-D-glycerate hydro-lyase, encoded by (D_dichotoma_M_contig3076_10634_1) or (D_dichotoma_M_contig65_17428_1) or (D_dichotoma_M_contig259_8925_1) or (D_dichotoma_M_contig2030_6477_1).
- H+ + phosphoenolpyruvate + ADP -> pyruvate + ATP in the cytosol. ATP:pyruvate O2-phosphotransferase, encoded by (D_dichotoma_M_contig259_8924_1) or (D_dichotoma_M_contig1367_2730_1) or (D_dichotoma_M_contig100_86_1) or (D_dichotoma_M_contig412_13454_1) or (D_dichotoma_M_contig2034_6498_1).
- pyruvate + NAD+ + coenzyme A -> acetyl-CoA + CO2 + NADH in the cytosol. pyruvate dehydrogenase (NAD+), encoded by (D_dichotoma_M_contig2238_7478_1) or (D_dichotoma_M_contig2550_8779_1 and D_dichotoma_M_contig4639_14572_1) or (D_dichotoma_M_contig590_16767_1) or (D_dichotoma_M_contig4639_14572_1) or (D_dichotoma_M_contig2078_6746_1) or (D_dichotoma_M_contig1936_5958_1).
- 2-phospho-D-glycerate <-> 3-phospho-D-glycerate in the cytosol. 2-Phospho-D-glycerate 2,3-phosphomutase, encoded by (D_dichotoma_M_contig277_9538_1) or (D_dichotoma_M_contig2072_6666_1) or (D_dichotoma_M_contig3_10387_1) or (D_dichotoma_M_contig102_259_1) or (D_dichotoma_M_contig408_13356_1) or (D_dichotoma_M_contig21_6850_1) or (D_dichotoma_M_contig708_17983_1) or (D_dichotoma_M_contig3658_12277_1) or (D_dichotoma_M_contig93_20045_1 and D_dichotoma_M_contig277_9538_1).
- 3-phospho-D-glycerate + ATP <-> 3-phospho-D-glyceroyl phosphate + ADP in the cytosol. ATP:3-phospho-D-glycerate 1-phosphotransferase, encoded by (D_dichotoma_M_contig159_4091_1) or (D_dichotoma_M_contig207_6650_1) or (D_dichotoma_M_contig544_16073_1) or (D_dichotoma_M_contig43_13864_1) or (D_dichotoma_M_contig1248_1940_1) or (D_dichotoma_M_contig2125_6986_1) or (D_dichotoma_M_contig2022_6435_1) or (D_dichotoma_M_contig1248_1938_1) or (D_dichotoma_M_contig1248_1940_1 and D_dichotoma_M_contig1248_1938_1 and D_dichotoma_M_contig1248_1939_1 and D_dichotoma_M_contig1248_1937_1) or (D_dichotoma_M_contig2022_6435_1 and D_dichotoma_M_contig43_13864_1) or (D_dichotoma_M_contig159_4091_1 and D_dichotoma_M_contig1708_4824_1) or (D_dichotoma_M_contig1248_1940_1 and D_dichotoma_M_contig1248_1938_1).